Organism: Marinobacter lutaoensis. Proteins placed by automatic annotation (unreviewed entries).

Sub-pathway: heme O from protoheme
Step 1 of 1: heme o synthase (EC 2.5.1.141). Genes: cyoE (BTO32_05470, A0A1V2DUR1)
  heme b + (2E,6E)-farnesyl diphosphate + H2O = Fe(II)-heme o + diphosphate [RHEA:28070]

Pathway: heme O biosynthesis (porphyrin-containing compound metabolism) in Marinobacter lutaoensis.
